signalling > calcium;protein > degradation > ubiquitin > proteasom
Chlamydomonas reinhardtii, MapMan bin assignment (MapMan 3, JGI v5.5)

Parent bin: signalling > calcium;protein > degradation > ubiquitin

Genes assigned to this bin (1):
- CHLRE_09g401182v5 (uncharacterized protein)
